Organism: Olea europaea
Source: MapMan bin assignment (PLAZA 5.0)

Genes assigned to this bin (1):
- Oeu003384.3

MapMan bin: Cell cycle organisation > organellar DNA replication > genome stability maintenance > DNA translocase (RecG)
Identifier: 13.5.8.2
Parent bin: Cell cycle organisation > organellar DNA replication > genome stability maintenance
